# Redox homeostasis > thiol-based redox regulation > peroxiredoxin activities > atypical 2-Cys peroxiredoxin (PrxQ)

Organism: Citrus clementina
Source: MapMan bin assignment (PLAZA 5.0)

Genes assigned to this bin (1):
- LOC18054634 (peroxiredoxin Q, chloroplastic)

Identifier: 10.4.2.2
Parent bin: Redox homeostasis > thiol-based redox regulation > peroxiredoxin activities
